Gut microbiome atlas model msp_0634: Vitamin B6 metabolism
Organism: unclassified Flavonifractor (metagenomic species pangenome msp_0634)
7 reactions.
The model file names no subsystems; reactions are grouped by the subsystem or pathway that their identifiers have in BiGG, VMH, KEGG or MetaCyc, so a group may be only a fragment of its pathway.

reaction | equation | compartment | EC | gene rule | PMID
rxn00124: ATP:pyridoxal 5'-phosphotransferase | ATP + Pyridoxal => ADP + Pyridoxal phosphate | cytosol | 2.7.1.35 | - | -
rxn01396: ATP:pyridoxal 5'-phosphotransferase | ATP + Pyridoxol => ADP + Pyridoxine phosphate | cytosol | 2.7.1.35 | - | -
rxn01807: ATP:pyridoxal 5'-phosphotransferase | ATP + PM => ADP + Pyridoxamine phosphate | cytosol | 2.7.1.35 | - | -
rxn03445: O-Phospho-4-hydroxy-L-threonine:2-oxoglutarate aminotransferase | 2-Oxoglutarate + 4-(Phosphonooxy)-threonine <=> L-Glutamate + 2-Oxo-3-hydroxy-4-phosphobutanoate | cytosol | 2.6.1.52 | - | -
rxn03446: O-Phospho-4-hydroxy-L-threonine phospho-lyase (adding water) | H2O + 4-(Phosphonooxy)-threonine => Phosphate + H+ + 4-Hydroxy-L-threonine | cytosol | 4.2.3.1 | - | -
rxn03951: NAD-dependent threonine 4-phosphate dehydrogenase | NAD + 4-(Phosphonooxy)-threonine <=> NADH + H+ + 2-Amino-3-oxo-4-phosphonooxybutyrate | cytosol | 1.1.1.262 | - | -
rxn05116 | H+ + 2-Amino-3-oxo-4-phosphonooxybutyrate => CO2 + 3-Amino-2-oxopropyl phosphate | cytosol | - | - | -